Organism: Streptomyces kasugaensis. Proteins placed by automatic annotation (unreviewed entries).

Sub-pathway: L-alanine and anthranilate from L-kynurenine
Step 1 of 1: kynureninase (EC 3.7.1.3). Genes: kynU (EYS09_22370, A0A4Q9HRA1)
  3-hydroxy-L-kynurenine + H2O = 3-hydroxyanthranilate + L-alanine + H(+) [RHEA:25143]
  L-kynurenine + H2O = anthranilate + L-alanine + H(+) [RHEA:16813]

Pathway: L-kynurenine degradation (amino-acid degradation) in Streptomyces kasugaensis.
